EMBL GEMs Paenibacillus curdlanolyticus YK9: Alanine and Aspartate Metabolism
Organism: Paenibacillus curdlanolyticus YK9
7 reactions and 11 genes.
The model file names no subsystems; reactions are grouped by the subsystem or pathway that their identifiers have in BiGG, VMH, KEGG or MetaCyc, so a group may be only a fragment of its pathway.

reaction | equation | compartment | EC | gene rule | PMID
ALAR: Alanine racemase | L-Alanine <=> D-Alanine | cytosol | 5.1.1.1 | WP_006037459.1 | -
ALATA_L: L-alanine transaminase | 2-Oxoglutarate + L-Alanine <=> L-Glutamate + Pyruvate | cytosol | 2.6.1.2 | WP_006037237.1 or WP_006037243.1 | -
ASPTA: Aspartate transaminase | 2-Oxoglutarate + L-Aspartate <=> L-Glutamate + Oxaloacetate | cytosol | 2.6.1.1 | WP_006036373.1 or WP_006037197.1 or WP_006037237.1 or WP_006037664.1 or WP_006038997.1 | -
ASADi: Aspartate semialdehyde dehydrogenase  irreversible | 4-Phospho-L-aspartate + H+ + NADPH => L-Aspartate 4-semialdehyde + NADP+ + Phosphate | cytosol | 1.2.1.11 | WP_083814072.1 | -
ASNS1: Asparagine synthase (glutamine-hydrolysing) | L-Aspartate + ATP + L-Glutamine + H2O => AMP + L-Asparagine + L-Glutamate + H+ + Diphosphate | cytosol | 6.3.5.4 | WP_006039776.1 | -
ASNS2: Asparagine synthetase | L-Aspartate + ATP + Ammonium => AMP + L-Asparagine + H+ + Diphosphate | cytosol | 6.3.1.1 | WP_006039954.1 | -
ASPO1: L-aspartate oxidase | L-Aspartate + H2O + O2 => Hydrogen peroxide + Ammonium + Oxaloacetate | cytosol | 1.4.3.2 | WP_006037463.1 | -